Protein homeostasis > autophagy > phagophore expansion > ATG8-phosphatidylethanolamine conjugation system
Aegilops tauschii, MapMan bin assignment (PLAZA 5.0)

Identifier: 19.3.3.4
Parent bin: Protein homeostasis > autophagy > phagophore expansion
Child terms with annotated genes: Protein homeostasis > autophagy > phagophore expansion > ATG8-phosphatidylethanolamine conjugation system > ubiquitin-fold protein (ATG8) (3); Protein homeostasis > autophagy > phagophore expansion > ATG8-phosphatidylethanolamine conjugation system > ATG8-maturation peptidase (ATG4) (1); Protein homeostasis > autophagy > phagophore expansion > ATG8-phosphatidylethanolamine conjugation system > ATG8-conjugation E2 protein (ATG3) (2)

Protein homeostasis > autophagy > phagophore expansion > ATG8-phosphatidylethanolamine conjugation system > ubiquitin-fold protein (ATG8) (3):
AET2Gv20476900 AET5Gv20401600 AET2Gv21034400

Protein homeostasis > autophagy > phagophore expansion > ATG8-phosphatidylethanolamine conjugation system > ATG8-maturation peptidase (ATG4) (1):
AET2Gv21242300

Protein homeostasis > autophagy > phagophore expansion > ATG8-phosphatidylethanolamine conjugation system > ATG8-conjugation E2 protein (ATG3) (2):
AET3Gv20432500, AET1Gv20551000
